# Spryd7
Organism: Mus musculus (translated from human by orthology)
Evidence: text mining, prediction, high-throughput screens or automatic expansion of pathway diagrams; not curated as such by hand
Identifier: Q3TFQ1
Protein name: SPRY domain-containing protein 7

Text-mined or predicted regulation:
- Hif1a (Hypoxia-inducible factor 1-alpha) regulates transcription of Spryd7 [HTRIdb, PAZAR, DoRothEA confidence D; PMID 19828020]
- Transcription factors without a cited paper, each regulates transcription of Spryd7: Ctcf [ARACNe-GTEx, ENCODE-proximal, PAZAR, DoRothEA confidence D]; E2f4, Egr1, Ets1, Foxp1, Hnf4a, Stat1, Tal1, Tfap2c [PAZAR, DoRothEA confidence D]